Organism: Sulfurimonas autotrophica DSM 16294. Proteins placed by automatic annotation (unreviewed entries).

Sub-pathway: GDP-L-fucose from GDP-alpha-D-mannose
Step 2 of 2: GDP-L-fucose synthase (EC 1.1.1.271). Genes: fcl (Saut_1507, E0UUQ0)
  GDP-beta-L-fucose + NADP(+) = GDP-4-dehydro-alpha-D-rhamnose + NADPH + H(+) [RHEA:18885]

Pathway: GDP-L-fucose biosynthesis via de novo pathway (nucleotide-sugar biosynthesis) in Sulfurimonas autotrophica DSM 16294.
